Organism: Litoreibacter roseus. Proteins placed by automatic annotation (unreviewed entries).

Sub-pathway: nicotinate D-ribonucleotide from nicotinate
Step 1 of 1: nicotinate phosphoribosyltransferase (EC 6.3.4.21). Genes: pncB (KIN_20510, A0A6N6JG85)
  5-phospho-alpha-D-ribose 1-diphosphate + nicotinate + ATP + H2O = nicotinate beta-D-ribonucleotide + ADP + phosphate + diphosphate [RHEA:36163]

Sub-pathway: deamido-NAD(+) from nicotinate D-ribonucleotide
Step 1 of 1: nicotinate-nucleotide adenylyltransferase (EC 2.7.7.18). Genes: nadD (KIN_00790, A0A6N6J9Y8)
  nicotinate beta-D-ribonucleotide + ATP + H(+) = deamido-NAD(+) + diphosphate [RHEA:22860]

Sub-pathway: NAD(+) from deamido-NAD(+) (L-Gln route)
Step 1 of 1: NAD(+) synthase (glutamine-hydrolyzing) (EC 6.3.5.1). Genes: nadE (KIN_21320, A0A6N6JIF3)
  deamido-NAD(+) + L-glutamine + ATP + H2O = L-glutamate + AMP + diphosphate + NAD(+) + H(+) [RHEA:24384]

Sub-pathway: quinolinate from L-kynurenine
Step 2 of 3: kynureninase (EC 3.7.1.3). Genes: kynU (KIN_28290, A0A6N6JI45)
  L-kynurenine + H2O = anthranilate + L-alanine + H(+) [RHEA:16813]
  3-hydroxy-L-kynurenine + H2O = 3-hydroxyanthranilate + L-alanine + H(+) [RHEA:25143]

Pathway: NAD(+) biosynthesis (cofactor biosynthesis) in Litoreibacter roseus.
